L-tryptophan degradation via pyruvate pathway in Proteus vulgaris

Class: Amino-acid degradation. Proteins placed by automatic annotation (unreviewed entries).

Sub-pathway: indole and pyruvate from L-tryptophan
Step 1 of 1: tryptophanase (EC 4.1.99.1). Genes: tnaA (GTH24_13965, A0A6G6SMB8)
  L-tryptophan + H2O = indole + pyruvate + NH4(+) [RHEA:19553]
